Propanoate degradation in Rugamonas brunnea

Class: Organic acid metabolism. Proteins placed by automatic annotation (unreviewed entries).

Member: aconitate hydratase (EC 4.2.1.3); 2-methylisocitrate dehydratase (EC 4.2.1.99). Genes: acnB (H3H37_16090, A0A7W2EU21)
  citrate = D-threo-isocitrate [RHEA:10336]
  (2S,3R)-3-hydroxybutane-1,2,3-tricarboxylate = 2-methyl-cis-aconitate + H2O [RHEA:17941]
Member: methylisocitrate lyase (EC 4.1.3.30). Genes: prpB (H3H37_08925, A0A7W2ER91)
  (2S,3R)-3-hydroxybutane-1,2,3-tricarboxylate = pyruvate + succinate [RHEA:16809]
